# Riboflavin metabolism - Pseudotamlana carrageenivorans
KEGG pathway taj00740
Organism: Pseudotamlana carrageenivorans (Prokaryotes > Bacteria > Bacteroidota > Pseudotamlana)
Projected from a reference pathway through KEGG orthologs, so not all of it need apply to this organism.
Class: Metabolism > Metabolism of cofactors and vitamins

Riboflavin biosynthesis, plants and bacteria, GTP => riboflavin/FMN/FAD (module M00125, partly present):
1) GTP => 2,5-Diamino-6-(5-phospho-D-ribosylamino)pyrimidin-4(3H)-one. GTP + 4 H2O <=> Formate + 2,5-Diamino-6-(5-phospho-D-ribosylamino)pyrimidin-4(3H)-one + 2 Orthophosphate (R00425, EC 3.5.4.25). Catalysed by 3,4-dihydroxy 2-butanone 4-phosphate synthase / GTP cyclohydrolase II: ribB (C1A40_17155).
2) 2,5-Diamino-6-(5-phospho-D-ribosylamino)pyrimidin-4(3H)-one => 5-Amino-6-(5'-phosphoribosylamino)uracil. 2,5-Diamino-6-(5-phospho-D-ribosylamino)pyrimidin-4(3H)-one + H2O <=> 5-Amino-6-(5'-phosphoribosylamino)uracil + Ammonia (R03459, EC 3.5.4.26). Catalysed by diaminohydroxyphosphoribosylaminopyrimidine deaminase / 5-amino-6-(5-phosphoribosylamino)uracil reductase: ribD (C1A40_18030).
3) 5-Amino-6-(5'-phosphoribosylamino)uracil => 5-Amino-6-(5'-phospho-D-ribitylamino)uracil. 5-Amino-6-(5'-phospho-D-ribitylamino)uracil + NADP+ <=> 5-Amino-6-(5'-phosphoribosylamino)uracil + NADPH + H+ (R03458, EC 1.1.1.193). Catalysed by diaminohydroxyphosphoribosylaminopyrimidine deaminase / 5-amino-6-(5-phosphoribosylamino)uracil reductase: ribD.
4) 5-Amino-6-(5'-phospho-D-ribitylamino)uracil => 5-Amino-6-(1-D-ribitylamino)uracil. Reaction R07280. No gene is listed for this step.
5) New starting compound: D-Ribulose 5-phosphate => L-3,4-Dihydroxybutan-2-one 4-phosphate. D-Ribulose 5-phosphate <=> L-3,4-Dihydroxybutan-2-one 4-phosphate + Formate (R07281, EC 4.1.99.12). Catalysed by 3,4-dihydroxy 2-butanone 4-phosphate synthase / GTP cyclohydrolase II: ribB.
6) 5-Amino-6-(1-D-ribitylamino)uracil + L-3,4-Dihydroxybutan-2-one 4-phosphate => 6,7-Dimethyl-8-(D-ribityl)lumazine. 5-Amino-6-(1-D-ribitylamino)uracil + L-3,4-Dihydroxybutan-2-one 4-phosphate <=> 6,7-Dimethyl-8-(D-ribityl)lumazine + 2 H2O + Orthophosphate (R04457, EC 2.5.1.78). Catalysed by 6,7-dimethyl-8-ribityllumazine synthase: C1A40_03385.
7) 6,7-Dimethyl-8-(D-ribityl)lumazine => Riboflavin. 2 6,7-Dimethyl-8-(D-ribityl)lumazine <=> Riboflavin + 5-Amino-6-(1-D-ribitylamino)uracil (R00066, EC 2.5.1.9). Catalysed by riboflavin synthase: C1A40_06345.
8) Riboflavin => FMN. ATP + Riboflavin <=> ADP + FMN (R00549, EC 2.7.1.26). Catalysed by riboflavin kinase / FMN adenylyltransferase: C1A40_04685.
9) FMN => FAD. ATP + FMN <=> Diphosphate + FAD (R00161, EC 2.7.7.2). Catalysed by riboflavin kinase / FMN adenylyltransferase: C1A40_04685.

Further reactions:
  Reduced FMN => Dimethylbenzimidazole. Reduced FMN + Oxygen <=> Dimethylbenzimidazole + D-Erythrose 4-phosphate + H2O (R09083, EC 1.13.11.79). Catalysed by 5,6-dimethylbenzimidazole synthase: bluB (C1A40_12050).
